A KEGG organism pathway
Organism: Shewanella algae (Prokaryotes > Bacteria > other Gammaproteobacteria > Shewanella)
Genes are placed on KEGG's reference pathway by orthology. The organism may not use every step.
Only part of this genome's gene assignments is listed here.

[Genes]
- ligA (BS332_16475): DNA ligase (NAD(+)) LigA [K01972; EC 6.5.1.2]
- BS332_07285: DNA polymerase III subunit beta [K02338; EC 2.7.7.7]
- BS332_02120: DNA polymerase III subunit chi [K02339; EC 2.7.7.7]
- BS332_01950: DNA polymerase III subunit delta [K02340; EC 2.7.7.7]
- BS332_19390: DNA polymerase III subunit delta' [K02341; EC 2.7.7.7]
- BS332_16530: DNA polymerase III subunit epsilon [K02342; EC 2.7.7.7]
- BS332_17405: DNA polymerase III subunit epsilon [K02342; EC 2.7.7.7]
- BS332_21925: DNA polymerase III subunit epsilon [K02342; EC 2.7.7.7]
- BS332_21120: hypothetical protein [K02343; EC 2.7.7.7]
- BS332_04170: single-stranded DNA-binding protein [K03111]
- BS332_22535: single-stranded DNA-binding protein [K03111]
- BS332_10565: DNA mismatch repair protein MutL [K03572]
- BS332_06630: hypothetical protein [K03657; EC 5.6.2.4]

The pathway described above: Mismatch repair - Shewanella algae
KEGG pathway salg03430
Class: Genetic Information Processing > Replication and repair
